Organism: Mycetocola zhujimingii. Proteins placed by automatic annotation (unreviewed entries).

Sub-pathway: 1-deoxy-D-xylulose 5-phosphate from D-glyceraldehyde 3-phosphate and pyruvate
Step 1 of 1: 1-deoxy-D-xylulose-5-phosphate synthase (EC 2.2.1.7). Genes: dxs (DF223_01425, A0A2U1TGN4)
  D-glyceraldehyde 3-phosphate + pyruvate + H(+) = 1-deoxy-D-xylulose 5-phosphate + CO2 [RHEA:12605]

Pathway: 1-deoxy-D-xylulose 5-phosphate biosynthesis (metabolic intermediate biosynthesis) in Mycetocola zhujimingii.
